(R)-pantothenate biosynthesis in Tolumonas auensis DSM 9187

Class: Cofactor biosynthesis. Proteins placed by automatic annotation (unreviewed entries).

Sub-pathway: (R)-pantoate from 3-methyl-2-oxobutanoate
Step 2 of 2: 2-dehydropantoate 2-reductase (EC 1.1.1.169). Genes: Tola_0794 (C4LBI7)
  (R)-pantoate + NADP(+) = 2-dehydropantoate + NADPH + H(+) [RHEA:16233]
